# Mismatch repair - Methanocaldococcus vulcanius
KEGG pathway mvu03430
Organism: Methanocaldococcus vulcanius (Prokaryotes > Archaea > Methanobacteriota > Methanocaldococcus)
Derived from the reference map by orthology, which does not show that the pathway is active here.
Class: Genetic Information Processing > Replication and repair

[Genes]
  Metvu_1761: UvrD/REP helicase [K03657; EC 5.6.2.4]
  Metvu_0130: phosphoesterase RecJ domain protein [K07462; EC 3.1.-.-]
  Metvu_0656: phosphoesterase RecJ domain protein [K07462; EC 3.1.-.-]
  Metvu_1586: DNA adenine methylase [K06223; EC 2.1.1.72]
  Metvu_1567: proliferating cell nuclear antigen PcnA [K04802]
  Metvu_1203: nucleic acid binding OB-fold tRNA/helicase-type [K07466]
  Metvu_1663: DNA ligase I, ATP-dependent Dnl1 [K10747; EC 6.5.1.1, 6.5.1.6, 6.5.1.7]
